Organism: Eucalyptus grandis
Source: MapMan bin assignment (PLAZA 5.0)

Methyl-tetrahydrofolate-dependent synthase (14):
Eucgr.K01517, Eucgr.L01249, Eucgr.L01250, Eucgr.L01251, LOC104421390, LOC104421392, LOC104425285, LOC104425286, LOC104425289, LOC104425290, LOC104427393, LOC104430327, LOC104430705, LOC104443139

MapMan bin: Amino acid metabolism > biosynthesis > aspartate family > aspartate-derived amino acids > methionine > L-homocysteine S-methyltransferase activities
Identifier: 4.1.2.2.6.2
Parent bin: Amino acid metabolism > biosynthesis > aspartate family > aspartate-derived amino acids > methionine
Child terms with annotated genes: Amino acid metabolism > biosynthesis > aspartate family > aspartate-derived amino acids > methionine > L-homocysteine S-methyltransferase activities > methyl-tetrahydrofolate-dependent methionine synthase (14)
